Fatty Acid Metabolism in Pediococcus damnosus TMW 2 1535
Subsystem of EMBL GEMs Pediococcus damnosus TMW 2 1535, a genome-scale metabolic model of Pediococcus damnosus TMW 2 1535. It holds 3 reactions.
The model file names no subsystems; reactions are grouped by the subsystem or pathway that their identifiers have in BiGG, VMH, KEGG or MetaCyc, so a group may be only a fragment of its pathway.

- ATP + 9 CoA + 7 FAD + 8 H2O + 8 NAD+ + Octadecenoate (n-C18:1) -> 9 Acetyl-CoA + AMP + 7 FADH2 + 8 H+ + 8 NADH + Diphosphate in the cytosol. FAO10, no gene assigned.
- 3 H+ + Malonyl-CoA + 2 NADPH + Octadecanoate (n-C18:0) -> CO2 + CoA + H2O + 2 NADP+ + Arachidic acid in the cytosol. FAS200, no gene assigned.
- H2O + Phosphatidyl 1D myo inositol -> 1,2-Diacyl-sn-glycerol (dihexadecanoyl, n-C16:0) + H+ + 1D-myo-Inositol 1-phosphate in the cytosol. PLCD, no gene assigned.